Glycerophospholipid metabolism in Methylobacterium radiotolerans JCM 2831 (part 2 of 2)
Subsystem of AGORA2 Methylobacterium radiotolerans JCM 2831, a genome-scale metabolic model of Methylobacterium radiotolerans JCM 2831, version 2.01. It holds 180 reactions and 26 genes.
Reactions are grouped by the subsystem they have in other AGORA2 strains.

- CDP-1,2-dianteisoheptadecanoylglycerol (14-methyl-hexadecanoyl, anteiso-C17) + L-serine → CMP + H+ + Phosphatidylserine (14-methyl-hexadecanoyl, anteiso-C17) in the cytoplasm. anteisoheptadecanoyl-CDPdiacylglycerol-serine O-phosphatidyltransferase (EC 2.7.8.8), encoded by g.1428.peg.650. MetaNetX MNXR28684.
- H+ + Phosphatidylserine (14-methyl-hexadecanoyl, anteiso-C17) → CO2 + Phosphatidylethanolamine (14-methyl-hexadecanoyl, anteiso-C17) in the cytoplasm. anteisoheptadecanoyl-phosphatidylserine decarboxylase (EC 4.1.1.65), encoded by g.1428.peg.973 or g.1428.peg.3319. MetaNetX MNXR28690.
- Glycerol 3-phosphate + H+ + fa1coa,Iso-C14:0 CoA Isotetradecanoyl-CoA → 1-isotetradecanoyl-sn-glycerol 3-phosphate (12-methyl-tridecanoyl, iso-C14) + CoA in the cytoplasm. isotetradecanoyl-glycerol-3-phosphate O-acyltransferase (EC 2.3.1.15), encoded by g.1428.peg.3532 and g.1428.peg.4952. MetaNetX MNXR28664.
- 1-isotetradecanoyl-sn-glycerol 3-phosphate (12-methyl-tridecanoyl, iso-C14) + fa1coa,Iso-C14:0 CoA Isotetradecanoyl-CoA → CoA + H+ + 1,2-diisotetradecanoyl-sn-glycerol 3-phosphate (12-methyl-tridecanoyl, iso-C14) in the cytoplasm. isotetradecanoyl-1-acylglycerol-3-phosphate O-acyltransferase (EC 2.3.1.51), encoded by g.1428.peg.3607 or g.1428.peg.1217 or g.1428.peg.6454. MetaNetX MNXR28673.
- CTP + H+ + 1,2-diisotetradecanoyl-sn-glycerol 3-phosphate (12-methyl-tridecanoyl, iso-C14) → CDP-1,2-diisotetradecanoylglycerol (12-methyl-tridecanoyl, iso-C14) + Diphosphate in the cytoplasm. isotetradecanoyl-phosphatidate cytidylyltransferase (EC 2.7.7.41), encoded by g.1428.peg.2418. MetaNetX MNXR80503.
- CDP-1,2-diisotetradecanoylglycerol (12-methyl-tridecanoyl, iso-C14) + Glycerol 3-phosphate → CMP + H+ + Phosphatidylglycerophosphate (12-methyltridecanoyl, iso-C14) in the cytoplasm. isotetradecanoyl-CDPdiacylglycerolsn-glycerol-3-phosphate 3-phosphatidyltransferase (EC 2.7.8.5), encoded by g.1428.peg.4273. MetaNetX MNXR28718.
- CDP-1,2-diisotetradecanoylglycerol (12-methyl-tridecanoyl, iso-C14) + L-serine → CMP + H+ + Phosphatidylserine (12-methyl-tridecanoyl, iso-C14) in the cytoplasm. isotetradecanoyl-CDPdiacylglycerol-serine O-phosphatidyltransferase (EC 2.7.8.8), encoded by g.1428.peg.650. MetaNetX MNXR28685.
- H+ + Phosphatidylserine (12-methyl-tridecanoyl, iso-C14) → CO2 + Phosphatidylethanolamine (12-methyl-tridecanoyl, iso-C14) in the cytoplasm. isotetradecanoyl-phosphatidylserine decarboxylase (EC 4.1.1.65), encoded by g.1428.peg.973 or g.1428.peg.3319. MetaNetX MNXR28691.
- Glycerol 3-phosphate + H+ + fa3coa,Iso-C15:0 CoA Isopentadecanoyl-CoA → 1-isopentadecanoyl-sn-glycerol 3-phosphate (13-methyl-tetradecanoyl, iso-C15) + CoA in the cytoplasm. isopentadecanoyl-glycerol-3-phosphate O-acyltransferase (EC 2.3.1.15), encoded by g.1428.peg.4952 and g.1428.peg.3532. MetaNetX MNXR28665.
- 1-isopentadecanoyl-sn-glycerol 3-phosphate (13-methyl-tetradecanoyl, iso-C15) + fa3coa,Iso-C15:0 CoA Isopentadecanoyl-CoA → CoA + H+ + 1,2-diisopentadecanoyl-sn-glycerol 3-phosphate (13-methyl-tetradecanoyl, iso-C15) in the cytoplasm. isopentadecanoyl-1-acylglycerol-3-phosphate O-acyltransferase (EC 2.3.1.51), encoded by g.1428.peg.6454 or g.1428.peg.3607 or g.1428.peg.1217. MetaNetX MNXR28674.
- CTP + H+ + 1,2-diisopentadecanoyl-sn-glycerol 3-phosphate (13-methyl-tetradecanoyl, iso-C15) → CDP-1,2-diisopentadecanoylglycerol (13-methyl-tetradecanoyl, iso-C15) + Diphosphate in the cytoplasm. isopentadecanoyl-phosphatidate cytidylyltransferase (EC 2.7.7.41), encoded by g.1428.peg.2418. MetaNetX MNXR80504.
- CDP-1,2-diisopentadecanoylglycerol (13-methyl-tetradecanoyl, iso-C15) + Glycerol 3-phosphate → CMP + H+ + Phosphatidylglycerophosphate (13-methyltetradecanoyl, iso-C15) in the cytoplasm. isopentadecanoyl-CDPdiacylglycerolsn-glycerol-3-phosphate 3-phosphatidyltransferase (EC 2.7.8.5), encoded by g.1428.peg.4273. MetaNetX MNXR28719.
- CDP-1,2-diisopentadecanoylglycerol (13-methyl-tetradecanoyl, iso-C15) + L-serine → CMP + H+ + Phosphatidylserine (13-methyl-tetradecanoyl, iso-C15) in the cytoplasm. isopentadecanoyl-CDPdiacylglycerol-serine O-phosphatidyltransferase (EC 2.7.8.8), encoded by g.1428.peg.650. MetaNetX MNXR28686.
- H+ + Phosphatidylserine (13-methyl-tetradecanoyl, iso-C15) → CO2 + Phosphatidylethanolamine (13-methyl-tetradecanoyl, iso-C15) in the cytoplasm. isopentadecanoyl-phosphatidylserine decarboxylase (EC 4.1.1.65), encoded by g.1428.peg.973 or g.1428.peg.3319. MetaNetX MNXR28692.
- Glycerol 3-phosphate + H+ + fa6coa,Iso-C16:0 CoA Isohexadecanoyl-CoA → 1-isohexadecanoyl-sn-glycerol 3-phosphate (14-methyl-pentadecanoyl, iso-C16) + CoA in the cytoplasm. isohexadecanoyl-glycerol-3-phosphate O-acyltransferase (EC 2.3.1.15), encoded by g.1428.peg.3532 and g.1428.peg.4952. MetaNetX MNXR28667.
- 1-isohexadecanoyl-sn-glycerol 3-phosphate (14-methyl-pentadecanoyl, iso-C16) + fa6coa,Iso-C16:0 CoA Isohexadecanoyl-CoA → CoA + H+ + 1,2-diisohexadecanoyl-sn-glycerol 3-phosphate (14-methyl-pentadecanoyl, iso-C16) in the cytoplasm. isohexadecanoyl-1-acylglycerol-3-phosphate O-acyltransferase (EC 2.3.1.51), encoded by g.1428.peg.1217 or g.1428.peg.3607 or g.1428.peg.6454. MetaNetX MNXR28676.
- CTP + H+ + 1,2-diisohexadecanoyl-sn-glycerol 3-phosphate (14-methyl-pentadecanoyl, iso-C16) → CDP-1,2-diisohexadecanoylglycerol (14-methyl-pentadecanoyl, iso-C16) + Diphosphate in the cytoplasm. isohexadecanoyl-phosphatidate cytidylyltransferase (EC 2.7.7.41), encoded by g.1428.peg.2418. MetaNetX MNXR80506.
- CDP-1,2-diisohexadecanoylglycerol (14-methyl-pentadecanoyl, iso-C16) + Glycerol 3-phosphate → CMP + H+ + Phosphatidylglycerophosphate (14-methylpentadecanoyl, iso-C16) in the cytoplasm. isohexadecanoyl-CDPdiacylglycerolsn-glycerol-3-phosphate 3-phosphatidyltransferase (EC 2.7.8.5), encoded by g.1428.peg.4273. MetaNetX MNXR28721.
- CDP-1,2-diisohexadecanoylglycerol (14-methyl-pentadecanoyl, iso-C16) + L-serine → CMP + H+ + Phosphatidylserine (14-methyl-pentadecanoyl, iso-C16) in the cytoplasm. isohexadecanoyl-CDPdiacylglycerol-serine O-phosphatidyltransferase (EC 2.7.8.8), encoded by g.1428.peg.650. MetaNetX MNXR28688.
- H+ + Phosphatidylserine (14-methyl-pentadecanoyl, iso-C16) → CO2 + Phosphatidylethanolamine (14-methyl-pentadecanoyl, iso-C16) in the cytoplasm. isohexadecanoyl-phosphatidylserine decarboxylase (EC 4.1.1.65), encoded by g.1428.peg.973 or g.1428.peg.3319. MetaNetX MNXR28694.
- Glycerol 3-phosphate + fa11coa, Iso-C17:0 CoA Isoheptadecanoyl-CoA → 1-isoheptadecanoyl-sn-glycerol 3-phosphate (15-methyl-hexadecanoyl, iso-C17) + CoA in the cytoplasm. isoheptadecanoyl-glycerol-3-phosphate O-acyltransferase (EC 2.3.1.15), encoded by g.1428.peg.4952 and g.1428.peg.3532. MetaNetX MNXR28662.
- 1-isoheptadecanoyl-sn-glycerol 3-phosphate (15-methyl-hexadecanoyl, iso-C17) + fa11coa, Iso-C17:0 CoA Isoheptadecanoyl-CoA → CoA + 1,2-diisoheptadecanoyl-sn-glycerol 3-phosphate (15-methyl-hexadecanoyl, iso-C17) in the cytoplasm. isoheptadecanoyl-1-acylglycerol-3-phosphate O-acyltransferase (EC 2.3.1.51), encoded by g.1428.peg.6454 or g.1428.peg.1217 or g.1428.peg.3607. MetaNetX MNXR28672.
- CTP + H+ + 1,2-diisoheptadecanoyl-sn-glycerol 3-phosphate (15-methyl-hexadecanoyl, iso-C17) → CDP-1,2-diisoheptadecanoylglycerol (15-methyl-hexadecanoyl, iso-C17) + Diphosphate in the cytoplasm. isoheptadecanoyl-phosphatidate cytidylyltransferase (EC 2.7.7.41), encoded by g.1428.peg.2418. MetaNetX MNXR80501.
- CDP-1,2-diisoheptadecanoylglycerol (15-methyl-hexadecanoyl, iso-C17) + Glycerol 3-phosphate → CMP + H+ + Phosphatidylglycerophosphate (15-methyl-hexadecanoyl, iso-C17) in the cytoplasm. isoheptadecanoyl-CDPdiacylglycerolsn-glycerol-3-phosphate 3-phosphatidyltransferase (EC 2.7.8.5), encoded by g.1428.peg.4273. MetaNetX MNXR28716.
- H2O + Phosphatidylglycerophosphate (15-methyl-hexadecanoyl, iso-C17) → Phosphatidylglycerol (15-methyl-hexadecanoyl, iso-C17) + phosphate in the cytoplasm. isoheptadecanoyl-Phosphatidylglycerophosphate phosphohydrolase (EC 3.1.3.27), no gene assigned. MetaNetX MNXR28722.
- CDP-1,2-diisoheptadecanoylglycerol (15-methyl-hexadecanoyl, iso-C17) + L-serine → CMP + H+ + Phosphatidylserine (15-methyl-hexadecanoyl, iso-C17) in the cytoplasm. isoheptadecanoyl-CDPdiacylglycerol-serine O-phosphatidyltransferase (EC 2.7.8.8), encoded by g.1428.peg.650. MetaNetX MNXR28683.
- H+ + Phosphatidylserine (15-methyl-hexadecanoyl, iso-C17) → CO2 + Phosphatidylethanolamine (15-methyl-hexadecanoyl, iso-C17) in the cytoplasm. isoheptadecanoyl-phosphatidylserine decarboxylase (EC 4.1.1.65), encoded by g.1428.peg.973 or g.1428.peg.3319. MetaNetX MNXR28689.
- Glycerol 3-phosphate + NAD+ ⇌ Dihydroxyacetone phosphate + H+ + NADH in the cytoplasm. Glycerol-3-Phosphate Dehydrogenase (NAD) (EC 1.1.1.94), encoded by g.1428.peg.391 or g.1428.peg.391. MetaNetX MNXR2438.
- Glycerol 3-phosphate + NADP+ → Dihydroxyacetone phosphate + H+ + NADPH in the cytoplasm. glycerol-3-phosphate dehydrogenase (NADP) (EC 1.1.1.94), encoded by g.1428.peg.391 or g.1428.peg.391. Rhea 11099; KEGG R00844; MetaNetX MNXR99877.
- Glycerol 3-phosphate + Ubiquinone-8 → Dihydroxyacetone phosphate + Ubiquinol-8 in the cytoplasm. glycerol-3-phosphate dehydrogenase (ubiquinone-8) (EC 1.1.99.5), encoded by g.1428.peg.2181 or g.1428.peg.1571. MetaNetX MNXR69074.
- Glycerol 3-phosphate + Menaquinone 8 → Dihydroxyacetone phosphate + Menaquinol 8 in the cytoplasm. glycerol-3-phosphate dehydrogenase (menaquinone-8) (EC 1.1.99.5), encoded by g.1428.peg.1571 or g.1428.peg.2181. MetaNetX MNXR26706.
- 2-Demethylmenaquinone 8 + Glycerol 3-phosphate → 2-Demethylmenaquinol 8 + Dihydroxyacetone phosphate in the cytoplasm. glycerol-3-phosphate dehydrogenase (demethylmenaquinone-8) (EC 1.1.99.5), encoded by g.1428.peg.2181 or g.1428.peg.1571. MetaNetX MNXR69075.
- FAD + Glycerol 3-phosphate → Dihydroxyacetone phosphate + FADH2 in the cytoplasm. glycerol 3 phosphate dehydrogenase FAD irreversible, encoded by g.1428.peg.1571 or g.1428.peg.2181.
- CDP-1,2-dioctadecanoylglycerol + L-serine → CMP + H+ + phosphatidylserine (dioctadecanoyl, n-C18:0) in the cytoplasm. Phosphatidylserine syntase (n-C18:0) (EC 2.7.8.8), encoded by g.1428.peg.650. MetaNetX MNXR69817.
- H+ + phosphatidylserine (dioctadecanoyl, n-C18:0) → CO2 + phosphatidylethanolamine (dioctadecanoyl, n-C18:0) in the cytoplasm. Phosphatidylserine decarboxylase (n-C18:0) (EC 4.1.1.65), encoded by g.1428.peg.973 or g.1428.peg.3319. MetaNetX MNXR69806.
- ATP + CoA + Pimelate → AMP + Pimeloyl-CoA + Diphosphate in the cytoplasm. 6-carboxyhexanoate-CoA ligase (EC 6.2.1.14), no gene assigned. MetaNetX MNXR1141.
- 1,2-Diacyl-sn-glycerol (didodecanoyl, n-C12:0) + ATP → ADP + H+ + 1,2-didodecanoyl-sn-glycerol 3-phosphate in the cytoplasm. diacylglycerol kinase (n-C12:0) (EC 2.7.1.107), encoded by g.1428.peg.6109. MetaNetX MNXR94179.
- 1,2-Diacyl-sn-glycerol (ditetradecanoyl, n-C14:0) + ATP → ADP + H+ + 1,2-ditetradecanoyl-sn-glycerol 3-phosphate in the cytoplasm. diacylglycerol kinase (n-C14:0) (EC 2.7.1.107), encoded by g.1428.peg.6109. MetaNetX MNXR94180.
- 1,2-Diacyl-sn-glycerol (ditetradec-7-enoyl, n-C14:1) + ATP → ADP + H+ + 1,2-ditetradec-7-enoyl-sn-glycerol 3-phosphate in the cytoplasm. diacylglycerol kinase (n-C14:1) (EC 2.7.1.107), encoded by g.1428.peg.6109. MetaNetX MNXR94181.
- 1,2-Diacyl-sn-glycerol (dihexadecanoyl, n-C16:0) + ATP → ADP + H+ + 1,2-dihexadecanoyl-sn-glycerol 3-phosphate in the cytoplasm. diacylglycerol kinase (n-C16:0) (EC 2.7.1.107), encoded by g.1428.peg.6109. MetaNetX MNXR82117.
- 1,2-Diacyl-sn-glycerol (dihexadec-9-enoyl, n-C16:1) + ATP → ADP + H+ + 1,2-dihexadec-9-enoyl-sn-glycerol 3-phosphate in the cytoplasm. diacylglycerol kinase (n-C16:1) (EC 2.7.1.107), encoded by g.1428.peg.6109. MetaNetX MNXR94182.
- 1,2-Diacyl-sn-glycerol (dioctadecanoyl, n-C18:0) + ATP → ADP + H+ + 1,2-dioctadecanoyl-sn-glycerol 3-phosphate in the cytoplasm. diacylglycerol kinase (n-C18:0) (EC 2.7.1.107), encoded by g.1428.peg.6109. MetaNetX MNXR94183.
- 1,2-Diacyl-sn-glycerol (dioctadec-11-enoyl, n-C18:1) + ATP → ADP + H+ + 1,2-dioctadec-11-enoyl-sn-glycerol 3-phosphate in the cytoplasm. diacylglycerol kinase (n-C18:1) (EC 2.7.1.107), encoded by g.1428.peg.6109. MetaNetX MNXR94184.
- ATP + glycerone → ADP + Dihydroxyacetone phosphate + H+ in the cytoplasm. dihydroxyacetone kinase (EC 2.7.1.29), encoded by g.1428.peg.2212. MetaNetX MNXR1537.
- sn-Glycero-3-phosphocholine + H2O → Choline + Glycerol 3-phosphate + H+ in the cytoplasm. Glycerophosphodiester Phosphodiesterase (Glycerophosphocholine) (EC 3.1.4.2, 3.1.4.46), encoded by g.1428.peg.4889 or g.1428.peg.1531. Rhea 16064; KEGG R01030; MetaNetX MNXR100410.
- 1,2-Dianteisoheptadecanoyl-sn-glycerol + ATP → ADP + H+ + 1,2-dianteisoheptadecanoyl-sn-glycerol 3-phosphate (14-methyl-hexadecanoyl, anteiso-C17) in the cytoplasm. anteisoheptadecanoyl-Diacylglycerol kinase (EC 2.7.1.107), encoded by g.1428.peg.6109. MetaNetX MNXR28711.
- 1,2-Dianteisopentadecanoyl-sn-glycerol + ATP → ADP + H+ + 1,2-dianteisopentadecanoyl-sn-glycerol 3-phosphate (12-methyl-tetradecanoyl, anteiso-C15) in the cytoplasm. anteisopentadecanoyl-Diacylglycerol kinase (EC 2.7.1.107), encoded by g.1428.peg.6109. MetaNetX MNXR28714.
- 1,2-Diisoheptadecanoyl-sn-glycerol + ATP → ADP + H+ + 1,2-diisoheptadecanoyl-sn-glycerol 3-phosphate (15-methyl-hexadecanoyl, iso-C17) in the cytoplasm. isoheptadecanoyl-Diacylglycerol kinase (EC 2.7.1.107), encoded by g.1428.peg.6109. MetaNetX MNXR28710.
- 1,2-Diisohexadecanoyl-sn-glycerol + ATP → ADP + H+ + 1,2-diisohexadecanoyl-sn-glycerol 3-phosphate (14-methyl-pentadecanoyl, iso-C16) in the cytoplasm. isohexadecanoyl-Diacylglycerol kinase (EC 2.7.1.107), encoded by g.1428.peg.6109. MetaNetX MNXR28715.
- 1,2-Diisopentadecanoyl-sn-glycerol + ATP → ADP + H+ + 1,2-diisopentadecanoyl-sn-glycerol 3-phosphate (13-methyl-tetradecanoyl, iso-C15) in the cytoplasm. isopentadecanoyl-Diacylglycerol kinase (EC 2.7.1.107), encoded by g.1428.peg.6109. MetaNetX MNXR28713.
- 1,2-Diisotetradecanoyl-sn-glycerol + ATP → ADP + H+ + 1,2-diisotetradecanoyl-sn-glycerol 3-phosphate (12-methyl-tridecanoyl, iso-C14) in the cytoplasm. isotetradecanoyl-Diacylglycerol kinase (EC 2.7.1.107), encoded by g.1428.peg.6109. MetaNetX MNXR28712.
- 1-Acyl-sn-glycero-3-phosphoethanolamine (n-C12:0) + H2O → laurate + sn-Glycero-3-phosphoethanolamine + H+ in the cytoplasm. Lysophospholipase L1 (2-acylglycerophosphoethanolamine, n-C12:0) (EC 3.1.1.5), encoded by g.1428.peg.999. MetaNetX MNXR94194.
- sn-Glycero-3-phosphoethanolamine + H2O → Ethanolamine + Glycerol 3-phosphate + H+ in the cytoplasm. Glycerophosphodiester phosphodiesterase (Glycerophosphoethanolamine) (EC 3.1.4.46), encoded by g.1428.peg.1531 or g.1428.peg.4889. MetaNetX MNXR2803.
- 1-Acyl-sn-glycero-3-phosphoethanolamine (n-C14:0) + H2O → sn-Glycero-3-phosphoethanolamine + H+ + tetradecanoate (n-C14:0) in the cytoplasm. Lysophospholipase L1 (2-acylglycerophosphoethanolamine, n-C14:0) (EC 3.1.1.5), encoded by g.1428.peg.999. MetaNetX MNXR3277.
- 1-Acyl-sn-glycero-3-phosphoethanolamine (n-C14:1) + H2O → sn-Glycero-3-phosphoethanolamine + H+ + tetradecenoate (n-C14:1) in the cytoplasm. Lysophospholipase L1 (2-acylglycerophosphoethanolamine, n-C14:1) (EC 3.1.1.5), encoded by g.1428.peg.999. MetaNetX MNXR94195.
- 1-Acyl-sn-glycero-3-phosphoethanolamine (n-C16:0) + H2O → sn-Glycero-3-phosphoethanolamine + H+ + Hexadecanoate (n-C16:0) in the cytoplasm. Lysophospholipase L1 (2-acylglycerophosphoethanolamine, n-C16:0) (EC 3.1.1.5), encoded by g.1428.peg.999. MetaNetX MNXR3279.
- 1-Acyl-sn-glycero-3-phosphoethanolamine (n-C16:1) + H2O → sn-Glycero-3-phosphoethanolamine + H+ + Hexadecenoate (n-C16:1) in the cytoplasm. Lysophospholipase L1 (2-acylglycerophosphoethanolamine, n-C16:1) (EC 3.1.1.5), encoded by g.1428.peg.999. MetaNetX MNXR94196.
- 1-Acyl-sn-glycero-3-phosphoethanolamine (n-C18:0) + H2O → sn-Glycero-3-phosphoethanolamine + H+ + octadecanoate (n-C18:0) in the cytoplasm. Lysophospholipase L1 (2-acylglycerophosphoethanolamine, n-C18:0) (EC 3.1.1.5), encoded by g.1428.peg.999. MetaNetX MNXR80382.
- 1-Acyl-sn-glycero-3-phosphoethanolamine (n-C18:1) + H2O → sn-Glycero-3-phosphoethanolamine + H+ + octadecenoate (n-C18:1) in the cytoplasm. Lysophospholipase L1 (2-acylglycerophosphoethanolamine, n-C18:1) (EC 3.1.1.5), encoded by g.1428.peg.999. MetaNetX MNXR80383.
- 1-Acyl-sn-glycero-3-phosphoglycerol (n-C12:0) + H2O → laurate + Glycerophosphoglycerol + H+ in the cytoplasm. Lysophospholipase L1 (2-acylglycerophosphoglycerol, n-C12:0) (EC 3.1.1.5), encoded by g.1428.peg.999. MetaNetX MNXR94197.
- Glycerophosphoglycerol + H2O → Glycerol 3-phosphate + Glycerol + H+ in the cytoplasm. Glycerophosphodiester phosphodiesterase (Glycerophosphoglycerol) (EC 3.1.4.46), encoded by g.1428.peg.1531 or g.1428.peg.4889. MetaNetX MNXR69183.
- 1-Acyl-sn-glycero-3-phosphoglycerol (n-C14:0) + H2O → Glycerophosphoglycerol + H+ + tetradecanoate (n-C14:0) in the cytoplasm. Lysophospholipase L1 (2-acylglycerophosphoglycerol, n-C14:0) (EC 3.1.1.5), encoded by g.1428.peg.999. MetaNetX MNXR94198.
- 1-Acyl-sn-glycero-3-phosphoglycerol (n-C14:1) + H2O → Glycerophosphoglycerol + H+ + tetradecenoate (n-C14:1) in the cytoplasm. Lysophospholipase L1 (2-acylglycerophosphoglycerol, n-C14:1) (EC 3.1.1.5), encoded by g.1428.peg.999. MetaNetX MNXR94199.
- 1-Acyl-sn-glycero-3-phosphoglycerol (n-C16:0) + H2O → Glycerophosphoglycerol + H+ + Hexadecanoate (n-C16:0) in the cytoplasm. Lysophospholipase L1 (2-acylglycerophosphoglycerol, n-C16:0) (EC 3.1.1.5), encoded by g.1428.peg.999. MetaNetX MNXR94200.
- 1-Acyl-sn-glycero-3-phosphoglycerol (n-C16:1) + H2O → Glycerophosphoglycerol + H+ + Hexadecenoate (n-C16:1) in the cytoplasm. Lysophospholipase L1 (2-acylglycerophosphoglycerol, n-C16:1) (EC 3.1.1.5), encoded by g.1428.peg.999. MetaNetX MNXR94201.
- 1-Acyl-sn-glycero-3-phosphoglycerol (n-C18:0) + H2O → Glycerophosphoglycerol + H+ + octadecanoate (n-C18:0) in the cytoplasm. Lysophospholipase L1 (2-acylglycerophosphoglycerol, n-C18:0) (EC 3.1.1.5), encoded by g.1428.peg.999. MetaNetX MNXR94202.
- 1-Acyl-sn-glycero-3-phosphoglycerol (n-C18:1) + H2O → Glycerophosphoglycerol + H+ + octadecenoate (n-C18:1) in the cytoplasm. Lysophospholipase L1 (2-acylglycerophosphoglycerol, n-C18:1) (EC 3.1.1.5), encoded by g.1428.peg.999. MetaNetX MNXR69346.
- 2-dodecanoyl-sn-glycerol 3-phosphate + H2O → laurate + Glycerol 3-phosphate + 2 H+ in the cytoplasm. Lysophospholipase L2 (2-acylglycerophosphotidate, n-C12:0) (EC 3.1.1.5), encoded by g.1428.peg.999. MetaNetX MNXR69347.
- 2-tetradecanoyl-sn-glycerol 3-phosphate + H2O → Glycerol 3-phosphate + 2 H+ + tetradecanoate (n-C14:0) in the cytoplasm. Lysophospholipase L2 (2-acylglycerophosphotidate, n-C14:0) (EC 3.1.1.5), encoded by g.1428.peg.999. MetaNetX MNXR69348.
- 2-tetradec-7-enoyl-sn-glycerol 3-phosphate + H2O → Glycerol 3-phosphate + 2 H+ + tetradecenoate (n-C14:1) in the cytoplasm. Lysophospholipase L2 (2-acylglycerophosphotidate, n-C14:1) (EC 3.1.1.5), encoded by g.1428.peg.999. MetaNetX MNXR69349.
- 2-hexadecanoyl-sn-glycerol 3-phosphate + H2O → Glycerol 3-phosphate + 2 H+ + Hexadecanoate (n-C16:0) in the cytoplasm. Lysophospholipase L2 (2-acylglycerophosphotidate, n-C16:0) (EC 3.1.1.5), encoded by g.1428.peg.999. MetaNetX MNXR83224.
- 2-hexadec-9-enoyl-sn-glycerol 3-phosphate + H2O → Glycerol 3-phosphate + 2 H+ + Hexadecenoate (n-C16:1) in the cytoplasm. Lysophospholipase L2 (2-acylglycerophosphotidate, n-C16:1) (EC 3.1.1.5), encoded by g.1428.peg.999. MetaNetX MNXR80385.
- 2-octadecanoyl-sn-glycerol 3-phosphate + H2O → Glycerol 3-phosphate + 2 H+ + octadecanoate (n-C18:0) in the cytoplasm. Lysophospholipase L2 (2-acylglycerophosphotidate, n-C18:0) (EC 3.1.1.5), encoded by g.1428.peg.999. MetaNetX MNXR83225.
- 2-octadec-11-enoyl-sn-glycerol 3-phosphate + H2O → Glycerol 3-phosphate + 2 H+ + octadecenoate (n-C18:1) in the cytoplasm. Lysophospholipase L2 (2-acylglycerophosphotidate, n-C18:1) (EC 3.1.1.5), encoded by g.1428.peg.999. MetaNetX MNXR69352.
- 2-Acyl-sn-glycero-3-phosphoethanolamine (n-C12:0) + H2O → laurate + sn-Glycero-3-phosphoethanolamine + H+ in the cytoplasm. Lysophospholipase L2 (2-acylglycerophosphoethanolamine, n-C12:0) (EC 3.1.1.5), encoded by g.1428.peg.999. MetaNetX MNXR94217.
- 2-Acyl-sn-glycero-3-phosphoethanolamine (n-C14:0) + H2O → sn-Glycero-3-phosphoethanolamine + H+ + tetradecanoate (n-C14:0) in the cytoplasm. Lysophospholipase L2 (2-acylglycerophosphoethanolamine, n-C14:0) (EC 3.1.1.5), encoded by g.1428.peg.999. MetaNetX MNXR3312.
- 2-Acyl-sn-glycero-3-phosphoethanolamine (n-C14:1) + H2O → sn-Glycero-3-phosphoethanolamine + H+ + tetradecenoate (n-C14:1) in the cytoplasm. Lysophospholipase L2 (2-acylglycerophosphoethanolamine, n-C14:1) (EC 3.1.1.5), encoded by g.1428.peg.999. MetaNetX MNXR94218.
- 2-Acyl-sn-glycero-3-phosphoethanolamine (n-C16:0) + H2O → sn-Glycero-3-phosphoethanolamine + H+ + Hexadecanoate (n-C16:0) in the cytoplasm. Lysophospholipase L2 (2-acylglycerophosphoethanolamine, n-C16:0) (EC 3.1.1.5), encoded by g.1428.peg.999. MetaNetX MNXR69370.
- 2-Acyl-sn-glycero-3-phosphoethanolamine (n-C16:1) + H2O → sn-Glycero-3-phosphoethanolamine + H+ + Hexadecenoate (n-C16:1) in the cytoplasm. Lysophospholipase L2 (2-acylglycerophosphoethanolamine, n-C16:1) (EC 3.1.1.5), encoded by g.1428.peg.999. MetaNetX MNXR94219.
- 2-Acyl-sn-glycero-3-phosphoethanolamine (n-C18:0) + H2O → sn-Glycero-3-phosphoethanolamine + H+ + octadecanoate (n-C18:0) in the cytoplasm. Lysophospholipase L2 (2-acylglycerophosphoethanolamine, n-C18:0) (EC 3.1.1.5), encoded by g.1428.peg.999. MetaNetX MNXR69371.
- 2-Acyl-sn-glycero-3-phosphoethanolamine (n-C18:1) + H2O → sn-Glycero-3-phosphoethanolamine + H+ + octadecenoate (n-C18:1) in the cytoplasm. Lysophospholipase L2 (2-acylglycerophosphoethanolamine, n-C18:1) (EC 3.1.1.5), encoded by g.1428.peg.999. MetaNetX MNXR94220.
- 2-Acyl-sn-glycero-3-phosphoglycerol (n-C12:0) + H2O → laurate + Glycerophosphoglycerol + H+ in the cytoplasm. Lysophospholipase L2 (2-acylglycerophosphoglycerol, n-C12:0) (EC 3.1.1.5), encoded by g.1428.peg.999. MetaNetX MNXR94221.
- 2-Acyl-sn-glycero-3-phosphoglycerol (n-C14:0) + H2O → Glycerophosphoglycerol + H+ + tetradecanoate (n-C14:0) in the cytoplasm. Lysophospholipase L2 (2-acylglycerophosphoglycerol, n-C14:0) (EC 3.1.1.5), encoded by g.1428.peg.999. MetaNetX MNXR94222.
- 2-Acyl-sn-glycero-3-phosphoglycerol (n-C14:1) + H2O → Glycerophosphoglycerol + H+ + tetradecenoate (n-C14:1) in the cytoplasm. Lysophospholipase L2 (2-acylglycerophosphoglycerol, n-C14:1) (EC 3.1.1.5), encoded by g.1428.peg.999. MetaNetX MNXR94223.
- 2-Acyl-sn-glycero-3-phosphoglycerol (n-C16:0) + H2O → Glycerophosphoglycerol + H+ + Hexadecanoate (n-C16:0) in the cytoplasm. Lysophospholipase L2 (2-acylglycerophosphoglycerol, n-C16:0) (EC 3.1.1.5), encoded by g.1428.peg.999. MetaNetX MNXR94224.
- 2-Acyl-sn-glycero-3-phosphoglycerol (n-C16:1) + H2O → Glycerophosphoglycerol + H+ + Hexadecenoate (n-C16:1) in the cytoplasm. Lysophospholipase L2 (2-acylglycerophosphoglycerol, n-C16:1) (EC 3.1.1.5), encoded by g.1428.peg.999. MetaNetX MNXR94225.
- 2-Acyl-sn-glycero-3-phosphoglycerol (n-C18:0) + H2O → Glycerophosphoglycerol + H+ + octadecanoate (n-C18:0) in the cytoplasm. Lysophospholipase L2 (2-acylglycerophosphoglycerol, n-C18:0) (EC 3.1.1.5), encoded by g.1428.peg.999. MetaNetX MNXR94226.
- 2-Acyl-sn-glycero-3-phosphoglycerol (n-C18:1) + H2O → Glycerophosphoglycerol + H+ + octadecenoate (n-C18:1) in the cytoplasm. Lysophospholipase L2 (2-acylglycerophosphoglycerol, n-C18:1) (EC 3.1.1.5), encoded by g.1428.peg.999. MetaNetX MNXR94227.
- CTP + O-phosphonatoethanaminium(1-) + H+ → CDP-ethanolamine(1-) + Diphosphate in the cytoplasm. Phosphoethanolamine Cytidyltransferase (EC 2.7.7.14), encoded by g.1428.peg.637. Rhea 24595; KEGG R02038; MetaNetX MNXR102498.